Organism: Thermoactinomyces intermedius. Proteins placed by automatic annotation (unreviewed entries).

Sub-pathway: D-xylulose 5-phosphate from L-arabinose (bacterial route)
Step 1 of 3: L-arabinose isomerase (EC 5.3.1.4). Genes: araA (I8U20_05030, A0A8I1DFC3)
  beta-L-arabinopyranose = L-ribulose [RHEA:14821]

Pathway: L-arabinose degradation via L-ribulose (carbohydrate degradation) in Thermoactinomyces intermedius.
